Lipid metabolism > glycerolipid biosynthesis > phosphatidate > diacylglycerol kinase
Prasinoderma coloniale, MapMan bin assignment (PLAZA 5.0)

Identifier: 5.2.1.4
Parent bin: Lipid metabolism > glycerolipid biosynthesis > phosphatidate

Genes assigned to this bin (2):
- PRCOL_00000522
- PRCOL_00002791
